Protein biosynthesis > ribosome biogenesis > rRNA maturation > rRNA methylation
Solanum tuberosum, MapMan bin assignment (Mercator4 v7, UniTato)

Identifier: 17.1.1.10
Parent bin: Protein biosynthesis > ribosome biogenesis > rRNA maturation
Child terms with annotated genes: Protein biosynthesis > ribosome biogenesis > rRNA maturation > rRNA methylation > NSUN-group-III rRNA methyltransferase *(NOP2) (2); Protein biosynthesis > ribosome biogenesis > rRNA maturation > rRNA methylation > C/D small nucleolar ribonucleoprotein (snoRNP) rRNA methylation complex (7); Protein biosynthesis > ribosome biogenesis > rRNA maturation > rRNA methylation > MRM2-type rRNA methyltransferase (5); Protein biosynthesis > ribosome biogenesis > rRNA maturation > rRNA methylation > rRNA adenosine dimethylase *(DIM1A) (1); Protein biosynthesis > ribosome biogenesis > rRNA maturation > rRNA methylation > rRNA adenosine dimethylase *(PFC) (1); Protein biosynthesis > ribosome biogenesis > rRNA maturation > rRNA methylation > rRNA guanosine methyltransferase *(RID2/Bud23/WBSCR22) (1); Protein biosynthesis > ribosome biogenesis > rRNA maturation > rRNA methylation > RsmA-type rRNA adenosine dimethylase *(DIM1B) (1); Protein biosynthesis > ribosome biogenesis > rRNA maturation > rRNA methylation > RsmB-type rRNA methyltransferase (1); Protein biosynthesis > ribosome biogenesis > rRNA maturation > rRNA methylation > RsmC-type rRNA methyltransferase (1); Protein biosynthesis > ribosome biogenesis > rRNA maturation > rRNA methylation > RsmD-type rRNA methyltransferase (1); Protein biosynthesis > ribosome biogenesis > rRNA maturation > rRNA methylation > RsmE-type rRNA methyltransferase (2); Protein biosynthesis > ribosome biogenesis > rRNA maturation > rRNA methylation > RsmG-type rRNA methyltransferase (1); Protein biosynthesis > ribosome biogenesis > rRNA maturation > rRNA methylation > RsmH-type rRNA methyltransferase *(CMAL) (1); Protein biosynthesis > ribosome biogenesis > rRNA maturation > rRNA methylation > RsmI-type rRNA methyltransferase (1); Protein biosynthesis > ribosome biogenesis > rRNA maturation > rRNA methylation > MRM1-type rRNA methyltransferase (1); Protein biosynthesis > ribosome biogenesis > rRNA maturation > rRNA methylation > MRM3-type rRNA methyltransferase (1); Protein biosynthesis > ribosome biogenesis > rRNA maturation > rRNA methylation > RlmH-type rRNA methyltransferase (1); Protein biosynthesis > ribosome biogenesis > rRNA maturation > rRNA methylation > RlmI-type rRNA methyltransferase (1); Protein biosynthesis > ribosome biogenesis > rRNA maturation > rRNA methylation > RlmN-type rRNA methyltransferase (4); Protein biosynthesis > ribosome biogenesis > rRNA maturation > rRNA methylation > NSUN-group-II rRNA methyltransferase (1); Protein biosynthesis > ribosome biogenesis > rRNA maturation > rRNA methylation > NSUN-group-IV rRNA methyltransferase (1); Protein biosynthesis > ribosome biogenesis > rRNA maturation > rRNA methylation > NSUN-group-V rRNA methyltransferase (1); Protein biosynthesis > ribosome biogenesis > rRNA maturation > rRNA methylation > rRNA adenosine N6-methyltransferase *(METTL5) (1)

Protein biosynthesis > ribosome biogenesis > rRNA maturation > rRNA methylation > NSUN-group-III rRNA methyltransferase *(NOP2) (2):
Soltu.DM.07G017530, Soltu.DM.02G018940

Protein biosynthesis > ribosome biogenesis > rRNA maturation > rRNA methylation > C/D small nucleolar ribonucleoprotein (snoRNP) rRNA methylation complex (7):
Soltu.DM.01G036100, Soltu.DM.01G040310, Soltu.DM.03G018150, Soltu.DM.05G026590, Soltu.DM.09G001490, Soltu.DM.09G025560, Soltu.DM.09G029150

Protein biosynthesis > ribosome biogenesis > rRNA maturation > rRNA methylation > MRM2-type rRNA methyltransferase (5):
Soltu.DM.01G007730, Soltu.DM.09G000500, Soltu.DM.09G008180, Soltu.DM.11G012360, Soltu.DM.11G012370

Protein biosynthesis > ribosome biogenesis > rRNA maturation > rRNA methylation > rRNA adenosine dimethylase *(DIM1A) (1):
Soltu.DM.01G040190

Protein biosynthesis > ribosome biogenesis > rRNA maturation > rRNA methylation > rRNA adenosine dimethylase *(PFC) (1):
- Soltu.DM.01G032530

Protein biosynthesis > ribosome biogenesis > rRNA maturation > rRNA methylation > rRNA guanosine methyltransferase *(RID2/Bud23/WBSCR22) (1):
- Soltu.DM.06G027470

Protein biosynthesis > ribosome biogenesis > rRNA maturation > rRNA methylation > RsmA-type rRNA adenosine dimethylase *(DIM1B) (1):
Soltu.DM.02G024540

Protein biosynthesis > ribosome biogenesis > rRNA maturation > rRNA methylation > RsmB-type rRNA methyltransferase (1):
- Soltu.DM.12G021160

Protein biosynthesis > ribosome biogenesis > rRNA maturation > rRNA methylation > RsmC-type rRNA methyltransferase (1):
Soltu.DM.07G028230

Protein biosynthesis > ribosome biogenesis > rRNA maturation > rRNA methylation > RsmD-type rRNA methyltransferase (1):
Soltu.DM.02G010040

Protein biosynthesis > ribosome biogenesis > rRNA maturation > rRNA methylation > RsmE-type rRNA methyltransferase (2):
Soltu.DM.01G046290, Soltu.DM.01G046280

Protein biosynthesis > ribosome biogenesis > rRNA maturation > rRNA methylation > RsmG-type rRNA methyltransferase (1):
- Soltu.DM.03G027760

Protein biosynthesis > ribosome biogenesis > rRNA maturation > rRNA methylation > RsmH-type rRNA methyltransferase *(CMAL) (1):
Soltu.DM.11G008580

Protein biosynthesis > ribosome biogenesis > rRNA maturation > rRNA methylation > RsmI-type rRNA methyltransferase (1):
- Soltu.DM.04G035900

Protein biosynthesis > ribosome biogenesis > rRNA maturation > rRNA methylation > MRM1-type rRNA methyltransferase (1):
Soltu.DM.05G013010

Protein biosynthesis > ribosome biogenesis > rRNA maturation > rRNA methylation > MRM3-type rRNA methyltransferase (1):
Soltu.DM.11G002750

Protein biosynthesis > ribosome biogenesis > rRNA maturation > rRNA methylation > RlmH-type rRNA methyltransferase (1):
Soltu.DM.12G004070

Protein biosynthesis > ribosome biogenesis > rRNA maturation > rRNA methylation > RlmI-type rRNA methyltransferase (1):
Soltu.DM.07G028670

Protein biosynthesis > ribosome biogenesis > rRNA maturation > rRNA methylation > RlmN-type rRNA methyltransferase (4):
- Soltu.DM.01G046450
- Soltu.DM.03G004300
- Soltu.DM.03G004310
- Soltu.DM.05G008420

Protein biosynthesis > ribosome biogenesis > rRNA maturation > rRNA methylation > NSUN-group-II rRNA methyltransferase (1):
- Soltu.DM.03G003590

Protein biosynthesis > ribosome biogenesis > rRNA maturation > rRNA methylation > NSUN-group-IV rRNA methyltransferase (1):
Soltu.DM.07G014830

Protein biosynthesis > ribosome biogenesis > rRNA maturation > rRNA methylation > NSUN-group-V rRNA methyltransferase (1):
- Soltu.DM.08G012700

Protein biosynthesis > ribosome biogenesis > rRNA maturation > rRNA methylation > rRNA adenosine N6-methyltransferase *(METTL5) (1):
Soltu.DM.12G023470
